Organism: Christiangramia aestuarii. Proteins placed by automatic annotation (unreviewed entries).

Sub-pathway: dUMP from dCTP (dUTP route)
Step 2 of 2: dUTP diphosphatase (EC 3.6.1.23). Genes: dut (FLP08_12110, A0A7K1LR88)
  dUTP + H2O = dUMP + diphosphate + H(+) [RHEA:10248]

Pathway: dUMP biosynthesis (pyrimidine metabolism) in Christiangramia aestuarii.
